# Photosynthesis > calvin cycle > sedoheptulose-1,7-bisphosphatase

Organism: Gossypium hirsutum
Source: MapMan bin assignment (PLAZA 5.0)

Genes assigned to this bin (2):
- Gohir.A10G229000
- Gohir.D10G243000

Identifier: 1.2.8
Parent bin: Photosynthesis > calvin cycle
